L-serine biosynthesis in Natronobacterium haloterrestre

Class: Amino-acid biosynthesis. Proteins placed by automatic annotation (unreviewed entries).

Sub-pathway: L-serine from 3-phospho-D-glycerate
Step 1 of 3: phosphoglycerate dehydrogenase (EC 1.1.1.95). Genes: SAMN05444422_10591 (A0A1I1GYH3)
  (2R)-3-phosphoglycerate + NAD(+) = 3-phosphooxypyruvate + NADH + H(+) [RHEA:12641]

Not placed at a step:
Other members. Genes: SAMN05444422_10586 (A0A1I1H307)
